Vesicle trafficking > post-Golgi trafficking > clathrin coated vesicle (CCV) machinery > AP-1 trans-Golgi network cargo adaptor complex > medium subunit mu (AP1M)
Chenopodium quinoa, MapMan bin assignment (PLAZA 5.0)

Identifier: 22.3.1.2.3
Parent bin: Vesicle trafficking > post-Golgi trafficking > clathrin coated vesicle (CCV) machinery > AP-1 trans-Golgi network cargo adaptor complex

Genes assigned to this bin (3):
- LOC110709217 (AP-1 complex subunit mu-2)
- LOC110712623 (AP-1 complex subunit mu-2-like)
- LOC110727460 (AP-1 complex subunit mu-2-like)
